Spiroplasma endosymbiont of Glossina fuscipes fuscipes sGff

Carbohydrate-active enzymes of this genome, by CAZy family (locus or protein name [GenBank protein]).
Taxonomy ID: 2004463
Lineage: cellular organisms; Bacteria; Bacillati; Mycoplasmatota; Mollicutes; Entomoplasmatales; Spiroplasmataceae; Spiroplasma; unclassified Spiroplasma
Glycoside Hydrolases (GH) in 9 proteins; GlycosylTransferases (GT) in 1 proteins; Carbohydrate Esterases (CE) in 1 proteins

GH1
  ACOBWH_00910 [XRJ58805.1]
GH13
  ACOBWH_02530 (fragment) [XRJ59422.1]
  ACOBWH_02520 (fragment) [XRJ59098.1]
  ACOBWH_02535 (fragment) [XRJ59100.1]
  ACOBWH_02525 (fragment) [XRJ59099.1]
GH31
  ACOBWH_02775 (fragment) [XRJ59144.1]
  ACOBWH_02770 (fragment) [XRJ59143.1]
GH170
  ACOBWH_00965 (fragment) [XRJ58815.1]
  ACOBWH_00970 (fragment) [XRJ59407.1]
GTnc
  ACOBWH_02070 [XRJ59015.1]
CE9
  ACOBWH_07020 (NagA) [XRJ58324.1]